A KEGG organism pathway
Organism: Tahibacter amnicola (Prokaryotes > Bacteria > other Gammaproteobacteria > Tahibacter)
Projected from a reference pathway through KEGG orthologs, so not all of it need apply to this organism.

Interactions and regulation (reference wiring, genes placed by orthology)
* Key: -> activation, -| inhibition, => induced expression, =| repressed expression, --- binding, -+- dissociation, ..> indirect effect, -/- lost interaction, ... state change.
* Orthophosphate is linked to phoR (relation type not given)
* phoR -> phoB; N4264_16390 [phoB1] (phosphorylation)
* phoB => N4264_00470 [ALP]/N4264_00660 [ALP]
* N4264_16390 [phoB1] => N4264_00470 [ALP]/N4264_00660 [ALP]
* Magnesium cation is linked to N4264_00070 [phoQ] (relation type not given)
* N4264_00070 [phoQ] -> N4264_00075 [phoP] (phosphorylation)
* N4264_00075 [phoP] => N4264_19230 [phoN]
* Polymyxin B is linked to N4264_00070 [phoQ] (relation type not given)
* Potassium cation is linked to N4264_09765 [envZ] (relation type not given)
* N4264_09765 [envZ] -> ompR (phosphorylation)
* N4264_21130 [baeS] -> N4264_16280 [baeR]/N4264_21135 [baeR] (phosphorylation)
* N4264_16280 [baeR]/N4264_21135 [baeR] =| N4264_22375 [mdtA]; N4264_22380 [mdtB]; N4264_22385 [mdtC]
* Potassium cation -> N4264_04260 [kdpD]
* N4264_04260 [kdpD] -> N4264_04255 [kdpE] (phosphorylation)
* N4264_07815 [desK] -> N4264_07820 [desR] (phosphorylation)
* glnD -> N4264_02060 [glnB]
* N4264_02060 [glnB] -> N4264_01005 [glnL]
* N4264_01005 [glnL] -> ntrC (phosphorylation)
* ntrC => glnA
* Nitrogen is linked to N4264_01005 [glnL] and N4264_24275 [ntrY] (relation type not given)
* N4264_24275 [ntrY] -> N4264_24255 [ntrX] (phosphorylation)
* N4264_23615 [pilS] -> the complex of N4264_23620 [pilR] + rpoN/N4264_22610 [rpoN] (phosphorylation)
* the complex of N4264_23620 [pilR] + rpoN/N4264_22610 [rpoN] => N4264_23640 [pilA]/N4264_23645 [pilA]
* the complex of N4264_06860 [pilJ] + N4264_06870 [chpA] + N4264_05690 [pilI]/N4264_06855 [pilI] -> pilG; pilH/N4264_05695 [pilH]/N4264_06850 [pilH] (phosphorylation)
* the complex of N4264_18100 [cheA] + N4264_05685 [mcp] + N4264_18110 [cheW]/N4264_18120 [cheW] -> cheB/N4264_04515 [cheBR] (phosphorylation)
* cheB/N4264_04515 [cheBR] -| N4264_05685 [mcp] (demethylation)
* N4264_18115 [cheR]/N4264_04515 [cheBR] -> N4264_05685 [mcp] (methylation)
* the complex of N4264_02805 [wspA]/N4264_25525 [wspA] + N4264_02800 [wspB]/N4264_02790 [wspD] + N4264_02785 [wspE] -> N4264_07515 [wspR]; N4264_02780 [wspF] (phosphorylation)
* N4264_02780 [wspF] -| N4264_02805 [wspA]/N4264_25525 [wspA] (demethylation)
* N4264_07515 [wspR] is linked to 3',5'-Cyclic diGMP (relation type not given)
* N4264_06870 [chpA] -> N4264_06875 [chpB] (phosphorylation)
* N4264_06875 [chpB] -| N4264_06860 [pilJ] (demethylation)
* N4264_06865 [pilK] -> N4264_06860 [pilJ] (methylation)
* N4264_02795 [wspC] -> N4264_02805 [wspA]/N4264_25525 [wspA] (methylation)
* N4264_24470 [algZ] -> N4264_24465 [algR] (phosphorylation)
* cis-11-Methyl-2-dodecenoic acid/12-Methyltetradecanoic acid is linked to N4264_01550 [rpfC] (relation type not given)
* N4264_22365 [regB] -> N4264_22370 [regA] (phosphorylation)
* N4264_22370 [regA] => petA; N4264_07550 [CYTB]; N4264_07555 [CYC1]; ccoN; ccoO; N4264_17180 [ccoQ]; ccoP; N4264_05870 [cydA]/N4264_17770 [cydA]; cydB

Genes
* phoR (N4264_19615): phosphate regulon sensor histidine kinase PhoR [K07636; EC 2.7.13.3]
* phoB (N4264_19610): phosphate regulon transcriptional regulator PhoB [K07657]
* N4264_16390: response regulator transcription factor [K07658]
* N4264_00470: alkaline phosphatase [K01077; EC 3.1.3.1]
* N4264_00660: alkaline phosphatase [K01077; EC 3.1.3.1]
* pstS (N4264_08690): phosphate ABC transporter substrate-binding protein PstS [K02040]
* N4264_19620: phosphate ABC transporter substrate-binding protein [K02040]
* pstS (N4264_21045): phosphate ABC transporter substrate-binding protein PstS [K02040]
* N4264_25225: substrate-binding domain-containing protein [K02040]
* pstS (N4264_25485): phosphate ABC transporter substrate-binding protein PstS [K02040]
* N4264_00070: sensor histidine kinase [K07637; EC 2.7.13.3]
* N4264_00075: response regulator transcription factor [K07660]
* N4264_19230: phosphatase PAP2 family protein [K09474; EC 3.1.3.2]
* N4264_09765: ATP-binding protein [K07638; EC 2.7.13.3]
* ompR (N4264_09760): two-component system response regulator OmpR [K07659]
* N4264_04960: ATP-binding protein [K07639; EC 2.7.13.3]
* N4264_08525: Do family serine endopeptidase [K04771; EC 3.4.21.107]
* N4264_21130: ATP-binding protein [K07642; EC 2.7.13.3]
* N4264_16280: response regulator [K07664]
* N4264_21135: response regulator [K07664]
* N4264_22375: efflux RND transporter periplasmic adaptor subunit [K07799]
* N4264_22380: efflux RND transporter permease subunit [K07788]
* N4264_22385: efflux RND transporter permease subunit [K07789]
* N4264_15005: TolC family protein [K07796]
* N4264_15260: TolC family protein [K07796]
* N4264_16325: TolC family protein [K07796]
* N4264_15000: efflux RND transporter periplasmic adaptor subunit [K07798]
* N4264_15265: efflux RND transporter periplasmic adaptor subunit [K07798]
* N4264_16330: efflux RND transporter periplasmic adaptor subunit [K07798]
* N4264_14995: CusA/CzcA family heavy metal efflux RND transporter [K07787]
* N4264_15270: efflux RND transporter permease subunit [K07787]
* N4264_16335: efflux RND transporter permease subunit [K07787]
* N4264_04260: ATP-binding protein [K07646; EC 2.7.13.3]
* N4264_04255: response regulator [K07667]
* N4264_17125: response regulator [K07772]
* N4264_03105: COX15/CtaA family protein [K02259; EC 1.17.99.9]
* N4264_09810: D-alanyl-D-alanine carboxypeptidase family protein [K07260; EC 3.4.17.14]
* N4264_24470: histidine kinase [K08082; EC 2.7.13.3]
* N4264_24465: LytTR family DNA-binding domain-containing protein [K08083]
* N4264_03750: ATP-binding cassette domain-containing protein [K09697; EC 7.2.2.4]
* N4264_03755: ABC transporter permease [K09696]
* N4264_12900: nitrate reductase subunit alpha [K00370; EC 1.7.5.1, 1.7.99.-]
* narH (N4264_12905): nitrate reductase subunit beta [K00371; EC 1.7.5.1, 1.7.99.-]
* narI (N4264_12915): respiratory nitrate reductase subunit gamma [K00374; EC 1.7.5.1, 1.7.99.-]
* narJ (N4264_12910): nitrate reductase molybdenum cofactor assembly chaperone [K00373]
* N4264_20670: response regulator transcription factor [K07689]
* csrA (N4264_08200): carbon storage regulator CsrA [K03563]
* N4264_06965: beta-lactamase family protein [K01467; EC 3.5.2.6]
* N4264_19025: beta-lactamase family protein [K01467; EC 3.5.2.6]
* N4264_07815: sensor histidine kinase [K07778; EC 2.7.13.3]
* N4264_07820: response regulator transcription factor [K07693]
* N4264_21610: spore coat protein U domain-containing protein [K27078]
* N4264_21625: spore coat U domain-containing protein [K27078]
* N4264_21620: fimbria/pilus periplasmic chaperone [K07346]
* N4264_21615: fimbria/pilus outer membrane usher protein [K07347]
* glnD (N4264_18830): [protein-PII] uridylyltransferase [K00990; EC 2.7.7.59]
* N4264_02060: P-II family nitrogen regulator [K04751]
* N4264_01005: ATP-binding protein [K07708; EC 2.7.13.3]
* ntrC (N4264_01000): nitrogen regulation protein NR(I) [K07712]
* glnA (N4264_01165): type I glutamate--ammonia ligase [K01915; EC 6.3.1.2]
* N4264_24275: ATP-binding protein [K13598; EC 2.7.13.3]
* N4264_24255: sigma-54 dependent transcriptional regulator [K13599]
* N4264_24225: TIGR00366 family protein [K02106]
* N4264_02095: acetyl-CoA C-acetyltransferase [K00626; EC 2.3.1.9]
* N4264_19070: acetyl-CoA C-acyltransferase [K00626; EC 2.3.1.9]
* dctA (N4264_12275): C4-dicarboxylate transporter DctA [K11103]
* N4264_23615: ATP-binding protein [K02668; EC 2.7.13.3]
* N4264_23620: sigma-54 dependent transcriptional regulator [K02667]
* rpoN (N4264_21660): RNA polymerase factor sigma-54 [K03092]
* N4264_22610: RNA polymerase factor sigma-54 [K03092]
* N4264_23640: pilin [K02650]
* N4264_23645: pilin [K02650]
* N4264_01255: sigma-54 dependent transcriptional regulator [K11384]
* N4264_18115: methyltransferase domain-containing protein [K00575; EC 2.1.1.80]
* N4264_04515: PAS domain-containing protein [K13924; EC 2.1.1.80, 3.1.1.61]
* N4264_05685: methyl-accepting chemotaxis protein [K03406]
* N4264_18110: chemotaxis protein CheW [K03408]
* N4264_18120: chemotaxis protein CheW [K03408]
* N4264_18100: response regulator [K03407; EC 2.7.13.3]
* cheB (N4264_18095): chemotaxis-specific protein-glutamate methyltransferase CheB [K03412; EC 3.1.1.61, 3.5.1.44]
* N4264_06865: protein-glutamate O-methyltransferase CheR [K02661]
* N4264_06860: methyl-accepting chemotaxis protein [K02660]
* N4264_05690: chemotaxis protein CheW [K02659]
* N4264_06855: chemotaxis protein CheW [K02659]
* N4264_06870: Hpt domain-containing protein [K06596]
* pilG (N4264_06845): twitching motility response regulator PilG [K02657]
* N4264_05695: response regulator [K02658, K11523]
* N4264_06850: response regulator [K02658]
* pilH (N4264_12390): twitching motility response regulator PilH [K02658]
* N4264_06875: chemotaxis protein CheB [K06597]
* N4264_06880: chemotaxis protein CheW [K06598]
* N4264_02795: tetratricopeptide repeat protein [K13486]
* N4264_02805: methyl-accepting chemotaxis protein [K13487]
* N4264_25525: methyl-accepting chemotaxis protein [K13487]
* N4264_02800: chemotaxis protein CheW [K13488]
* N4264_02790: chemotaxis protein CheW [K13489]
* N4264_02785: hybrid sensor histidine kinase/response regulator [K13490]
* N4264_02780: chemotaxis response regulator protein-glutamate methylesterase [K13491; EC 3.1.1.61]
* N4264_07515: diguanylate cyclase [K11444; EC 2.7.7.65]
* N4264_13150: response regulator [K11443]
* dctP (N4264_17815): TRAP transporter substrate-binding protein DctP [K11688]
* N4264_17810: TRAP transporter small permease [K11689]
* N4264_17805: TRAP transporter large permease subunit [K11690]
* N4264_21670: sigma-54 dependent transcriptional regulator [K10941]
* N4264_01550: response regulator [K10715; EC 2.7.13.3]
* crp (N4264_04195): cAMP-activated global transcriptional regulator CRP [K10914]
* N4264_13130: Crp/Fnr family transcriptional regulator [K10914]
* N4264_24485: glutaminase [K01425; EC 3.5.1.2]
* N4264_22365: ATP-binding protein [K15011; EC 2.7.13.3]
* N4264_22370: response regulator [K15012]
* petA (N4264_07545): ubiquinol-cytochrome c reductase iron-sulfur subunit [K00411; EC 7.1.1.8]
* N4264_07550: cytochrome bc complex cytochrome b subunit [K00412]
* N4264_07555: cytochrome c1 [K00413]
* ccoN (N4264_17170): cytochrome-c oxidase, cbb3-type subunit I [K00404; EC 7.1.1.9]
* ccoO (N4264_17175): cytochrome-c oxidase, cbb3-type subunit II [K00405]
* N4264_17180: cbb3-type cytochrome c oxidase subunit 3 [K00407]
* ccoP (N4264_17185): cytochrome-c oxidase, cbb3-type subunit III [K00406]
* N4264_05870: cytochrome ubiquinol oxidase subunit I [K00425; EC 7.1.1.7]
* N4264_17770: cytochrome ubiquinol oxidase subunit I [K00425; EC 7.1.1.7]
* cydB (N4264_05875): cytochrome d ubiquinol oxidase subunit II [K00426; EC 7.1.1.7]
* N4264_05040: TolC family outer membrane protein [K12340]
* N4264_16485: polysaccharide biosynthesis/export family protein [K01991]
* N4264_16790: polysaccharide export protein [K01991]
* N4264_12130: low molecular weight phosphotyrosine protein phosphatase [K25307; EC 3.1.3.48]
* wecB (N4264_08730): UDP-N-acetylglucosamine 2-epimerase (non-hydrolyzing) [K01791; EC 5.1.3.14]
* wecB (N4264_16755): UDP-N-acetylglucosamine 2-epimerase (non-hydrolyzing) [K01791; EC 5.1.3.14]
* N4264_11655: glycoside hydrolase family 9 protein [K01179; EC 3.2.1.4]
* N4264_13040: FecR domain-containing protein [K07165]

Compounds on the reference map, across all species
Oxygen; Orthophosphate; L-Glutamate; D-Glucose; Manganese; Oxaloacetate; Zinc cation; Succinate; L-Aspartate; L-Glutamine; Copper; Nitrite; D-Glucose 6-phosphate; Fumarate; (S)-Malate; Citrate; Acetoacetate; CO; Potassium cation; Nitrate; Hydrogen; Nickel; Magnesium cation; Ubiquinone; Nitric oxide; L-Noradrenaline; Nitrogen; L-Adrenaline; Menaquinone; L-Fucose; Trimethylamine N-oxide; Bacitracin; Tetrathionate; (3R)-3-Hydroxydodecanoyl-[acyl-carrier protein]; 2-Demethylmenaquinone; Fe-enterobactin; Vancomycin; Lead; Polymyxin B; N-(3-(S)-Hydroxybutyryl)homoserine lactone; 3-Hydroxy-palmitic acid methyl ester; Ramoplanin A2; Colistin sulfate; Fe3+; AI-2; 3',5'-Cyclic diGMP; CAI-1; 12-Methyltetradecanoic acid; cis-11-Methyl-2-dodecenoic acid; AIP-1; CSP; AIP-2; AIP-3; AIP-4; AgrD1 peptide

Name of this pathway: Two-component system - Tahibacter amnicola
KEGG pathway tamn02020
Class: Environmental Information Processing > Signal transduction

Two-component signal transduction systems enable bacteria to sense, respond, and adapt to changes in their environment or in their intracellular state. Each two-component system consists of a sensor protein-histidine kinase (HK) and a response regulator (RR). In the prototypical two-component pathway, the sensor HK phosphorylates its own conserved His residue in response to a signal(s) in the environment. Subsequently, the phosphoryl group of HK is transferred onto a specific Asp residue on the RR. The activated RR can then effect changes in cellular physiology, often by regulating gene expression. Two-component pathways thus often enable cells to sense and respond to stimuli by inducing changes in transcription.

Related pathways
* Oxidative phosphorylation; Peptidoglycan biosynthesis; Nitrogen metabolism; Bacterial chemotaxis; Flagellar assembly; Bacterial secretion system
